Organism: Winkia neuii BV029A5. Proteins placed by automatic annotation (unreviewed entries).

Sub-pathway: L-threonine from L-aspartate
Step 1 of 5: aspartate kinase (EC 2.7.2.4). Genes: HMPREF9240_01067 (K0YT95)
  L-aspartate + ATP = 4-phospho-L-aspartate + ADP [RHEA:23776]
Step 2 of 5: aspartate-semialdehyde dehydrogenase (EC 1.2.1.11). Genes: asd (HMPREF9240_01066, K0YSB1)
  L-aspartate 4-semialdehyde + phosphate + NADP(+) = 4-phospho-L-aspartate + NADPH + H(+) [RHEA:24284]
Step 3 of 5: homoserine dehydrogenase (EC 1.1.1.3). Genes: HMPREF9240_00767 (K0YV50)
  L-homoserine + NAD(+) = L-aspartate 4-semialdehyde + NADH + H(+) [RHEA:15757]
  L-homoserine + NADP(+) = L-aspartate 4-semialdehyde + NADPH + H(+) [RHEA:15761]
Step 4 of 5: homoserine kinase (EC 2.7.1.39). Genes: thrB (HMPREF9240_00768, K0Z5H5)
  L-homoserine + ATP = O-phospho-L-homoserine + ADP + H(+) [RHEA:13985]
Step 5 of 5: threonine synthase (EC 4.2.3.1). Genes: HMPREF9240_00073 (K0ZKQ9)
  O-phospho-L-homoserine + H2O = L-threonine + phosphate [RHEA:10840]

Pathway: L-threonine biosynthesis (amino-acid biosynthesis) in Winkia neuii BV029A5.
